Organism: Marivita hallyeonensis. Proteins placed by automatic annotation (unreviewed entries).

Member: 4-hydroxybenzoate polyprenyltransferase (EC 2.5.1.39). Genes: ubiA (SAMN05443551_4109, A0A1M5XU06)
  all-trans-octaprenyl diphosphate + 4-hydroxybenzoate = 4-hydroxy-3-(all-trans-octaprenyl)benzoate + diphosphate [RHEA:27782]
Member: 2-methoxy-6-polyprenyl-1,4-benzoquinol methylase (EC 2.1.1.201); demethylmenaquinone methyltransferase (EC 2.1.1.163). Genes: ubiE (SAMN05443551_2719, A0A1M5UN97)
  a 2-methoxy-6-(all-trans-polyprenyl)benzene-1,4-diol + S-adenosyl-L-methionine = a 5-methoxy-2-methyl-3-(all-trans-polyprenyl)benzene-1,4-diol + S-adenosyl-L-homocysteine + H(+) [RHEA:28286]
  a 2-demethylmenaquinol + S-adenosyl-L-methionine = a menaquinol + S-adenosyl-L-homocysteine + H(+) [RHEA:42640]
Member: 3-demethylubiquinol 3-O-methyltransferase (EC 2.1.1.64); 2-polyprenyl-6-hydroxyphenol methylase (EC 2.1.1.222). Genes: ubiG (SAMN05443551_2556, A0A1M5UAB9)
  a 3-demethylubiquinol + S-adenosyl-L-methionine = a ubiquinol + S-adenosyl-L-homocysteine + H(+) [RHEA:44380]
  a 3-(all-trans-polyprenyl)benzene-1,2-diol + S-adenosyl-L-methionine = a 2-methoxy-6-(all-trans-polyprenyl)phenol + S-adenosyl-L-homocysteine + H(+) [RHEA:31411]
Other members. Genes: SAMN05443551_0420 (A0A1M5M7P6), SAMN05443551_2718 (A0A1M5UN65), SAMN05443551_3326 (A0A1M5W8U4)

Pathway: ubiquinone biosynthesis (cofactor biosynthesis) in Marivita hallyeonensis.
